Pathway: Fructose and mannose metabolism - Cedecea davisae
KEGG pathway cdav00051
Organism: Cedecea davisae (Prokaryotes > Bacteria > Enterobacteria > Cedecea)
Projected from a reference pathway through KEGG orthologs, so not all of it need apply to this organism.
Only part of this genome's gene assignments is listed here.
Class: Metabolism > Carbohydrate metabolism

[Reactions]
  D-Mannose 1-phosphate => GDP-mannose. GTP + D-Mannose 1-phosphate <=> Diphosphate + GDP-mannose (R00885, EC 2.7.7.13). Catalysed by mannose-1-phosphate guanylyltransferase: cpsB (ACG1VR_07770).
  GDP-mannose => GDP-4-dehydro-6-deoxy-D-mannose. GDP-mannose <=> GDP-4-dehydro-6-deoxy-D-mannose + H2O (R00888, EC 4.2.1.47). Catalysed by GDPmannose 4,6-dehydratase: gmd (ACG1VR_07750).
  D-Fructose => D-Fructose 6-phosphate. ATP + D-Fructose <=> ADP + D-Fructose 6-phosphate (R00760, EC 2.7.1.4). Catalysed by fructokinase: mak (ACG1VR_18095).
  D-Fructose 6-phosphate => D-Fructose 1,6-bisphosphate. ATP + D-Fructose 6-phosphate <=> ADP + D-Fructose 1,6-bisphosphate (R00756, EC 2.7.1.11). Catalysed by 6-phosphofructokinase 1: pfkA (ACG1VR_22520).
  D-Fructose 1,6-bisphosphate => D-Fructose 6-phosphate. D-Fructose 1,6-bisphosphate + H2O <=> D-Fructose 6-phosphate + Orthophosphate (R00762, EC 3.1.3.11). Catalysed by fructose-1,6-bisphosphatase II: glpX (ACG1VR_22485).
  D-Glyceraldehyde 3-phosphate <=> Glycerone phosphate (R01015, EC 5.3.1.1). Catalysed by triosephosphate isomerase (TIM): tpiA (ACG1VR_22505).
  D-Fructose 1-phosphate => D-Fructose 1,6-bisphosphate. ATP + D-Fructose 1-phosphate <=> ADP + D-Fructose 1,6-bisphosphate (R13203, EC 2.7.1.56). Catalysed by 1-phosphofructokinase: fruK (ACG1VR_07225).
  D-Mannose => D-Mannose 6-phosphate. Protein N(pi)-phospho-L-histidine + D-Mannose <=> Protein histidine + D-Mannose 6-phosphate (R02630, EC 2.7.1.191). Catalysed by mannose PTS system EIIAB component: manX (ACG1VR_09550).
  alpha-D-Glucose <=> D-Fructose (R00878, EC 5.3.1.5). Catalysed by xylose isomerase: xylA (ACG1VR_23240).

[Modules complete in this genome]
  GDP-Man biosynthesis, Fru-6P => GDP-Man (M01000)
